Pathway: ECM-receptor interaction - Armigeres subalbatus
KEGG pathway asua04512
Organism: Armigeres subalbatus (Eukaryotes > Animals > Insects > Diptera)
Projected from a reference pathway through KEGG orthologs, so not all of it need apply to this organism.
Class: Environmental Information Processing > Signaling molecules and interaction

[Interactions and regulation (reference wiring, genes placed by orthology)]
vkg group (vkg, Col4a1, 134226778 [COL2A], 134214715 [COL9A]) activates 134202473 [ITGB1]/134203745 [ITGB1]/134206262 [ITGB1].
LanB2 group (LanB2, LanB1, wb, LanA) activates 134202473 [ITGB1]/134203745 [ITGB1]/134206262 [ITGB1].
vkg group activates 134202473 [ITGB1]/134203745 [ITGB1]/134206262 [ITGB1].
LanB2 group activates 134202473 [ITGB1]/134203745 [ITGB1]/134206262 [ITGB1].
LanB2 group activates 134202473 [ITGB1]/134203745 [ITGB1]/134206262 [ITGB1].
Tsp/134207589 [THBS2S] activates 134202473 [ITGB1]/134203745 [ITGB1]/134206262 [ITGB1].
vkg group activates 134202473 [ITGB1]/134203745 [ITGB1]/134206262 [ITGB1].
vkg group activates 134202473 [ITGB1]/134203745 [ITGB1]/134206262 [ITGB1].
LanB2 group activates 134202473 [ITGB1]/134203745 [ITGB1]/134206262 [ITGB1].
LanB2 group activates 134211856 [SV2] group (134211856 [SV2], 134217357 [SV2], 134219955 [SV2], 134226319 [SV2], 134226940 [SV2]).
vkg group activates 134202473 [ITGB1]/134203745 [ITGB1]/134206262 [ITGB1].
vkg group activates 134202473 [ITGB1]/134203745 [ITGB1]/134206262 [ITGB1].
LanB2 group activates 134202473 [ITGB1]/134203745 [ITGB1]/134206262 [ITGB1].
LanB2 group activates Dg.
LanB2 group activates the complex of mew + 134202473 [ITGB1]/134203745 [ITGB1]/134206262 [ITGB1].

[Genes]
134226778: collagen alpha-1(I) chain-like [K19719]
vkg (134213088): collagen alpha-1(IV) chain [K06237]
Col4a1 (134213090): collagen alpha-1(IV) chain [K06237]
134214715: collagen alpha-1(IX) chain-like isoform X1 [K08131]
wb (134212149): laminin subunit alpha lam-3 isoform X1 [K05637]
LanA (134211479): laminin subunit alpha [K06240]
LanB1 (134223813): laminin subunit beta-1 isoform X1 [K05636]
LanB2 (134217419): laminin subunit gamma-1 [K05635]
134207589: cartilage oligomeric matrix protein-like [K04659]
Tsp (134211799): cartilage oligomeric matrix protein isoform X1 [K04659]
mew (134205469): integrin alpha-PS1 isoform X1 [K06583]
134202473: integrin beta-PS-like isoform X1 [K05719]
134203745: integrin beta-PS-like [K05719]
134206262: integrin beta-PS-like isoform X1 [K05719]
134211856: synaptic vesicle glycoprotein 2B-like [K06258]
134217357: synaptic vesicle glycoprotein 2C-like [K06258]
134219955: synaptic vesicle glycoprotein 2C [K06258]
134226319: synaptic vesicle glycoprotein 2B-like isoform X1 [K06258]
134226940: synaptic vesicle glycoprotein 2B-like [K06258]
Dg (134211398): uncharacterized protein LOC134211398 isoform X1 [K06265]
